Generation of superoxide radicals

Organism: Digitaria exilis
Source: Plant Reactome R-DEX-9607185

Inferred computationally, by protein orthology, from the curated rice pathway; names of forms and residue numbers follow that pathway's proteins.

Part of: Reactive oxygen species (ROS) homeostasis

Steps (the source gives no order):

Step 1: RBOH generate superoxide from oxygen in plastid
Inputs: NADPH [plastid stroma] + 2 O2 [plastid]
Outputs: H+ [plastid stroma] + NADP+ [plastid stroma] + 2 O2.- [chloroplast]
Enzyme or catalyst: RBOH / NADPH oxidase [chloroplast thylakoid membrane], superoxide-generating NAD(P)H oxidase activity (EC 1.6.3)
Where:
  O2.- = superoxide
  RBOH / NADPH oxidase = any of RBOHE, RBOHF
Leads on, in another pathway, to: Superoxide dismutase plastid (in Removal of superoxide radicals)

Step 2: RBOHs generate superoxide from oxygen during respiration in the mitochondria
Inputs: NADPH + 2 O2
Outputs: H+ + NADP+ + 2 O2.-
Takes place in: mitochondrial matrix
Enzyme or catalyst: RBOH / NADPH oxidases [mitochondrion], superoxide-generating NAD(P)H oxidase activity (EC 1.6.3)
Where:
  RBOH / NADPH oxidases = any of Homologues of RBOHA, Homologues of RBOHC, Homologues of RBOHG
  Homologues of RBOHA = any of Dexi5B01G0026360, Dexi5A01G0026050
  Homologues of RBOHC = any of Dexi3B01G0018680, Dexi3A01G0018260
  Homologues of RBOHG = any of Dexi2B01G0017390, Dexi2A01G0018570
Leads on, in another pathway, to: Superoxide dismutase mt (in Removal of superoxide radicals)

Step 3: RBOHs generate superoxide from oxygen in plasma membrane
Inputs: O2 + NADPH
Outputs: NADP+ + H+ + O2.-
Takes place in: cytosol
Enzyme or catalyst: Homologues of RBOHH [plasma membrane], superoxide-generating NAD(P)H oxidase activity (EC 1.6.3)
Where:
  Homologues of RBOHH = any of Dexi3A01G0031800, Dexi3B01G0033160
Leads on, in another pathway, to: Superoxide dismutase cytosol (in Removal of superoxide radicals)

Step 4: Phosphorylation of RBOHH
Inputs: ATP [cytosol] + Homologues of RBOHH [plasma membrane]
Outputs: ADP [cytosol] + Homologues of phospho-RBOHH [plasma membrane]
Enzyme or catalyst: CPK 5/13 [cytosol], obsolete calcium-dependent protein kinase activity
Where:
  Homologues of phospho-RBOHH = any of phospho-Dexi3A01G0031800, phospho-Dexi3B01G0033160
  phospho-Dexi3A01G0031800: with phosphorylated residue
  phospho-Dexi3B01G0033160: with phosphorylated residue
  CPK 5/13 = any of CPK13, CPK5

Step 5: peroxidase (ROS generating) activity in extracellular matrix
Inputs: 2 H2O + 2 phenoxyl radical of a phenolic donor
Outputs: H2O2 + 2 phenolic donor
Takes place in: extracellular region
Where:
  phenoxyl radical of a phenolic donor = phenolic radical donor
Leads on, in another pathway, to: peroxidase (oxidase) activity in extracellular matrix (in Removal of superoxide radicals)

Step 6: Expression of peroxidases
Outputs: Class III peroxidase
Takes place in: extracellular region
Where:
  Class III peroxidase = any of Homologues of OsPRX12, Homologues of OsPRX95
  Homologues of OsPRX12 = any of Dexi5A01G0014840, Dexi5B01G0015000
  Homologues of OsPRX95 = any of OsPRX95 (Dexi2A01G0000270), OsPRX95 (Dexi2B01G0000240)

Genes (12): Dexi2A01G0000270, Dexi2A01G0018570, Dexi2B01G0000240, Dexi2B01G0017390, Dexi3A01G0018260, Dexi3A01G0031800, Dexi3B01G0018680, Dexi3B01G0033160, Dexi5A01G0014840, Dexi5A01G0026050, Dexi5B01G0015000, Dexi5B01G0026360
Oryza sativa Japonica Group genes: CPK13, CPK5, RBOHE, RBOHF